L-proline biosynthesis in Lebetimonas natsushimae

Class: Amino-acid biosynthesis. Proteins placed by automatic annotation (unreviewed entries).

Sub-pathway: L-glutamate 5-semialdehyde from L-glutamate
Step 1 of 2: glutamate 5-kinase (EC 2.7.2.11). Genes: proB (LNAT_P1016, A0A292YEN4)
  L-glutamate + ATP = L-glutamyl 5-phosphate + ADP [RHEA:14877]
Step 2 of 2: glutamate-5-semialdehyde dehydrogenase (EC 1.2.1.41). Genes: proA (LNAT_P1382, A0A292YDV1)
  L-glutamate 5-semialdehyde + phosphate + NADP(+) = L-glutamyl 5-phosphate + NADPH + H(+) [RHEA:19541]

Sub-pathway: L-proline from L-glutamate 5-semialdehyde
Step 1 of 1: pyrroline-5-carboxylate reductase (EC 1.5.1.2). Genes: proC (LNAT_P1408, A0A292YGJ4)
  L-proline + NADP(+) = (S)-1-pyrroline-5-carboxylate + NADPH + 2 H(+) [RHEA:14109]
  L-proline + NAD(+) = (S)-1-pyrroline-5-carboxylate + NADH + 2 H(+) [RHEA:14105]
